Organism: Brassica oleracea
Source: MapMan bin assignment (PLAZA 5.0)

Genes assigned to this bin (4):
BolC2t10192H, BolC3t15861H, BolC7t45756H, BolC9t56346H

MapMan bin: Protein biosynthesis > translation initiation > Pre-Initiation Complex (PIC) module > eIF3 mRNA-to-PIC binding complex > component eIF3a
Identifier: 17.4.1.3.1
Parent bin: Protein biosynthesis > translation initiation > Pre-Initiation Complex (PIC) module > eIF3 mRNA-to-PIC binding complex
